EMBL GEMs Mycobacterium holsaticum M7: Alanine and Aspartate Metabolism
Organism: Mycobacterium holsaticum M7
7 reactions and 8 genes.
The model file names no subsystems; reactions are grouped by the subsystem or pathway that their identifiers have in BiGG, VMH, KEGG or MetaCyc, so a group may be only a fragment of its pathway.

1. Alanine racemase (ALAR), EC 5.1.1.1
   L-Alanine ⇌ D-Alanine  (cytosol)
   Genes: WP_069404798.1

2. D-Amino acid dehydrogenase (DAAD), EC 1.4.99.1
   D-Alanine + FAD + H2O → FADH2 + Ammonium + Pyruvate  (cytosol)
   Genes: WP_084223042.1

3. L-alanine transaminase (ALATA_L), EC 2.6.1.2
   2-Oxoglutarate + L-Alanine ⇌ L-Glutamate + Pyruvate  (cytosol)
   Genes: WP_069407482.1

4. Aspartate transaminase (ASPTA), EC 2.6.1.1
   2-Oxoglutarate + L-Aspartate ⇌ L-Glutamate + Oxaloacetate  (cytosol)
   Genes: WP_069405105.1 or WP_069407662.1

5. L-asparaginase (ASNN), EC 3.5.1.38
   L-Asparagine + H2O → L-Aspartate + Ammonium  (cytosol)
   Genes: WP_069403618.1

6. Asparagine synthase (glutamine-hydrolysing) (ASNS1), EC 6.3.5.4
   L-Aspartate + ATP + L-Glutamine + H2O → AMP + L-Asparagine + L-Glutamate + H+ + Diphosphate  (cytosol)
   Genes: WP_069405154.1

7. L-aspartate oxidase (ASPO1), EC 1.4.3.2
   L-Aspartate + H2O + O2 → Hydrogen peroxide + Ammonium + Oxaloacetate  (cytosol)
   Genes: WP_069403646.1

Genes: WP_069404798.1, WP_069407482.1, WP_069403618.1, WP_069405154.1, WP_069403646.1, WP_069405105.1, WP_069407662.1, WP_084223042.1